Methylglyoxal degradation in Komagataeibacter europaeus

Class: Secondary metabolite metabolism. Proteins placed by automatic annotation (unreviewed entries).

Sub-pathway: (R)-lactate from methylglyoxal
Step 1 of 2: lactoylglutathione lyase (EC 4.4.1.5). Genes: gloA1 (KOEU_13190, A0A0M0EIC1)
  (R)-S-lactoylglutathione = methylglyoxal + glutathione [RHEA:19069]
Step 2 of 2: hydroxyacylglutathione hydrolase (EC 3.1.2.6). Genes: gloB1 (KOEU_03620, A0A0M0EMA4)
  an S-(2-hydroxyacyl)glutathione + H2O = a 2-hydroxy carboxylate + glutathione + H(+) [RHEA:21864]
